Peptidoglycan recycling in Vibrio viridaestus

Class: Cell wall biogenesis. Proteins placed by automatic annotation (unreviewed entries).

Member: anhydro-N-acetylmuramic acid kinase (EC 2.7.1.170). Genes: anmK (EES38_12230, A0A3N9TG03)
  1,6-anhydro-N-acetyl-beta-muramate + ATP + H2O = N-acetyl-D-muramate 6-phosphate + ADP + H(+) [RHEA:24952]
Member: N-acetylmuramic acid 6-phosphate etherase (EC 4.2.1.126). Genes: murQ (EES38_12225, A0A3N9TFN5)
  N-acetyl-D-muramate 6-phosphate + H2O = N-acetyl-D-glucosamine 6-phosphate + (R)-lactate [RHEA:26410]
Member: UDP-N-acetylmuramate L-alanyl-gamma-D-glutamyl-meso-2,6-diaminoheptanedioate ligase (EC 6.3.2.45). Genes: mpl (EES38_18410, A0A3N9TD09)
  UDP-N-acetyl-alpha-D-muramate + L-alanyl-gamma-D-glutamyl-meso-2,6-diaminopimelate + ATP = UDP-N-acetyl-alpha-D-muramoyl-L-alanyl-gamma-D-glutamyl-meso-2,6-diaminopimelate + ADP + phosphate + H(+) [RHEA:29563]
Other members. Genes: nagZ (EES38_12235, A0A3N9TGE8)
